Cell wall organisation > hemicellulose > heteromannan
Populus trichocarpa, MapMan bin assignment (PLAZA 5.0)

Identifier: 21.2.3
Parent bin: Cell wall organisation > hemicellulose
Child terms with annotated genes: Cell wall organisation > hemicellulose > heteromannan > biosynthesis (19); Cell wall organisation > hemicellulose > heteromannan > modification and degradation (14)

Cell wall organisation > hemicellulose > heteromannan > biosynthesis (19):
LOC7496067, LOC7453579, LOC18094117, LOC7455528, LOC18098176, LOC7474931, LOC7478284, LOC7491280, LOC7468470, LOC112324182, LOC18100079, LOC18104196, LOC18101267, LOC7463351, LOC18097995, LOC7478856, LOC7479834, LOC7465559, LOC7456098

Cell wall organisation > hemicellulose > heteromannan > modification and degradation (14):
- LOC7484635 (mannan endo-1,4-beta-mannosidase 6)
- LOC7454368 (mannan endo-1,4-beta-mannosidase 7)
- LOC7495490 (mannan endo-1,4-beta-mannosidase 7)
- LOC7478822 (mannan endo-1,4-beta-mannosidase 4)
- LOC18099255 (mannan endo-1,4-beta-mannosidase 7)
- LOC18106051 (mannan endo-1,4-beta-mannosidase 6-like)
- LOC18104624 (mannan endo-1,4-beta-mannosidase 2)
- Potri.019G070200
- LOC7492762 (protein trichome birefringence-like 25)
- LOC7458492 (mannan endo-1,4-beta-mannosidase 6)
- LOC7497832 (protein trichome birefringence-like 23)
- LOC7467102 (protein trichome birefringence-like 23)
- LOC7482604 (mannan endo-1,4-beta-mannosidase 6)
- LOC7457387 (protein trichome birefringence-like 26)
